EMBL GEMs Sphingomonas changbaiensis NBRC 104936: genome-scale metabolic model of Sphingomonas changbaiensis NBRC 104936
Built automatically with CarveMe from the RefSeq genome (Machado et al. 2018, PMID 30192979).

The model has 1478 reactions, 1111 metabolites and 632 genes. Metabolites by compartment: cytosol 804, periplasm 175, extracellular space 132.
The model file names no subsystems; reactions are grouped by the subsystem or pathway that their identifiers have in BiGG, VMH, KEGG or MetaCyc, so a group may be only a fragment of its pathway.

Subsystems (reactions, genes):
- Exchange and demand reactions: 134, 0
- Cofactor and Prosthetic Group Biosynthesis: 132, 105
- Glycerophospholipid metabolism: 123, 16
- Cell Envelope Biosynthesis: 119, 44
- Transport, Inner Membrane: 105, 20
- Nucleotide Salvage Pathway: 71, 41
- Transport, Outer Membrane Porin: 69, 4
- Membrane Lipid Metabolism: 56, 31
- Alternate Carbon Metabolism: 53, 55
- Transport: 41, 18
- Inorganic Ion Transport and Metabolism: 35, 21
- Arginine and proline metabolism: 34, 27
- Transport, extracellular: 28, 11
- Murein Recycling: 25, 13
- Valine, leucine, and isoleucine metabolism: 20, 17
- Purine and Pyrimidine Biosynthesis: 20, 20
- Oxidative Phosphorylation: 20, 24
- Tyrosine, Tryptophan, and Phenylalanine Metabolism: 19, 24
- Reactions with no subsystem: 18, 11
- Lysine metabolism: 16, 8
- Glycolysis / Gluconeogenesis: 16, 17
- Transport, Outer Membrane: 15, 13
- Histidine metabolism: 14, 16
- PHAs Metabolism: 14, 1
- Cysteine Metabolism: 13, 24
- Methionine Metabolism: 13, 10
- Threonine and Lysine Metabolism: 13, 18
- Aromatic Compound degradation: 12, 2
- Folate Metabolism: 12, 8
- Pentose phosphate pathway: 11, 9
- Murein Biosynthesis: 11, 7
- Citric Acid Cycle: 10, 10
- Glycine and Serine Metabolism: 10, 9
- Pyruvate metabolism: 7, 6
- Amino acids and related molecules: 7, 5
- Anaplerotic Reactions: 7, 8
- Vitamins and Cofactor Biosynthesis: 6, 4
- Lipids: 5, 3
- Alanine and Aspartate Metabolism: 5, 8
- Sulfur metabolism: 5, 2
- Nitrogen metabolism: 5, 5
- Methylglyoxal Metabolism: 5, 6
- Fatty acid activation: 5, 4
- Glutamate metabolism: 5, 6
- Tyrosine metabolism: 4, 3
- Butanoate metabolism: 4, 5
- Valine, leucine and isoleucine degradation: 4, 2
- Central Metabolism: 4, 6
- Glycine, serine, alanine, and threonine metabolism: 4, 4
- NAD Metabolism: 4, 2
- Lipopolysaccharide Biosynthesis / Recycling: 4, 0
- Fatty Acid Degradation: 3, 5
- Lysine biosynthesis: 3, 2
- Nucleotide Metabolism: 3, 3
- TCA cycle: 3, 2
- Polyprenyl Metabolism: 3, 2
- Fatty Acid Metabolism: 3, 0
- Fructose and mannose metabolism: 3, 2
- Glucan Metabolism: 3, 1
- Carbohydrates and related molecules: 3, 2
- Nucleotides and nucleic acids: 3, 4
- Nucleotides: 2, 3
- Amino Acid Metabolism: 2, 3
- Glycine, serine and threonine metabolism: 2, 0
- Other Amino Acid Metabolism: 2, 3
- Purine metabolism: 2, 0
- Pyrimidine metabolism: 2, 1
- Folate biosynthesis: 2, 1
- Galactose metabolism: 2, 0
- Glutathione metabolism: 2, 2
- Biomass and maintenance functions: 2, 2
- Respiration: 2, 2
- Pentose and glucuronate interconversions: 2, 1
- Benzoate degradation: 1, 2
- Carbohydrate Metabolism: 1, 0
- Pyruvate Met: 1, 1
- Coenzymes and prosthetic groups: 1, 1
- Purine metabolism (De novo): 1, 2
- IMP Biosynthesis: 1, 2
- Glycerolipid metabolism: 1, 1
- Redox Metabolism: 1, 1
- Phenylacetyl-CoA pathway: 1, 3
- Cellulose Metabolism: 1, 1
- Photosynthesis: 1, 0
- Respiratory chain: 1, 2
- Membrane Metabolism: 1, 0
- Glyoxylate and dicarboxylate metabolism: 1, 1
- Calvin cycle/Pentose phosphate pathway: 1, 1
- Terpenoid backbone biosynthesis: 1, 0
- Anaplerotic Pathway: 1, 0
- Inositol phosphate metabolism: 1, 2
- 1 2 Propanediol Catabolism: 1, 1
- Inositol Metabolism: 1, 1
- Propanoate metabolism: 1, 0
- Other: 1, 0
- Nitrite metabolism: 1, 1
- Aromatic Acid Breakdown: 1, 1
- Phenylalanine metabolism: 1, 5
- Secondary transporters: 1, 0
- Cofactor Metabolism: 1, 1
- Oxidoreduction of electron transfer metabolites: 1, 1
- Lipopolysaccharide biosynthesis: 1, 1
- Cofactor and Prosthetic Group Metabolism: 1, 2
- Tryptophan metabolism: 1, 2
- Aminosugar metabolism: 1, 1

Biomass reaction Biomass reaction: 0.000215957 10-Formyltetrahydrofolate + 0.497466 L-Alanine + 0.000215957 S-Adenosyl-L-methionine + 0.286451 L-Arginine + 0.233442 L-Asparagine + 0.233442 L-Aspartate + 52.4155 ATP + 0.00504062 Calcium + 0.00504062 Chloride + 0.000557809 Coenzyme A + 9.68419e-05 Co2+ + 0.129292 CTP + 0.000686609 Cu2+ + 0.0886878 L-Cysteine + 0.0253397 DATP + 0.0261638 DCTP + 0.0261638 DGTP + 0.0253397 DTTP + 0.000215957 Flavin adenine dinucleotide oxidized + 0.00650293 Fe2+ + 0.00756142 Fe3+ + 0.254849 L-Glutamine + 0.254849 L-Glutamate + 0.59329 Glycine + 0.208303 GTP + 47.0666 H2O + 0.0917461 L-Histidine + 0.281354 L-Isoleucine + 0.189029 Potassium + 0.436303 L-Leucine + 0.332324 L-Lysine + 0.148832 L-Methionine + 0.00840103 Magnesium + 0.000215957 5,10-Methylenetetrahydrofolate + 0.000669178 Mn2+ + 9.68419e-05 Menaquinol 8 + 0.00177318 Nicotinamide adenine dinucleotide + 0.000432883 Nicotinamide adenine dinucleotide phosphate + 0.179414 L-Phenylalanine + 0.214074 L-Proline + 0.000215957 Pyridoxal 5'-phosphate + 0.000215957 Riboflavin + 0.208977 L-Serine + 0.004201 Sulfate + 0.000215957 5,6,7,8-Tetrahydrofolate + 0.000215957 Thiamine diphosphate + 0.245675 L-Threonine + 0.0550478 L-Tryptophan + 0.133541 L-Tyrosine + 0.0968419 Undecaprenyl-diphospho-N-acetylmuramoyl-(N-acetylglucosamine)-L-ala-D-glu-meso-2,6-diaminopimeloyl-D-ala-D-ala + 0.139553 UTP + 0.409798 L-Valine + 0.000330231 Zinc => 52.2462 ADP + 52.2462 H+ + 52.242 Phosphate + 0.749462 Diphosphate